Pathway: D-Amino acid metabolism - Acinetobacter wuhouensis
KEGG pathway awu00470
Organism: Acinetobacter wuhouensis (Prokaryotes > Bacteria > other Gammaproteobacteria > Acinetobacter)
The steps and any description are KEGG's general ones. This genome's genes are matched to them by orthology.
Class: Metabolism > Metabolism of other amino acids

[Reactions]
  L-Alanine <=> D-Alanine (R00401, EC 5.1.1.1). Catalysed by alanine racemase: alr (BEN71_04855), alr (BEN71_12310).
  D-Alanine => D-Alanyl-D-alanine. ATP + 2 D-Alanine <=> ADP + Orthophosphate + D-Alanyl-D-alanine (R01150, EC 6.3.2.4). Catalysed by D-alanine-D-alanine ligase: BEN71_01355.
  D-Glutamine => D-Glutamate. D-Glutamine + H2O <=> D-Glutamate + Ammonia (R01579, EC 3.5.1.38). Catalysed by glutamin-(asparagin-)ase: BEN71_12000.
  D-Glutamate => UDP-N-acetylmuramoyl-L-alanyl-D-glutamate. ATP + UDP-N-acetylmuramoyl-L-alanine + D-Glutamate <=> ADP + Orthophosphate + UDP-N-acetylmuramoyl-L-alanyl-D-glutamate (R02783, EC 6.3.2.9). Catalysed by UDP-N-acetylmuramoylalanine--D-glutamate ligase: BEN71_17580.
  L-Glutamate <=> D-Glutamate (R00260, EC 5.1.1.3). Catalysed by glutamate racemase: murI (BEN71_16955).
  D-Phenylalanine => Phenylpyruvate. D-Phenylalanine + H2O + Quinone <=> Phenylpyruvate + Ammonia + Hydroquinone (R01374, EC 1.4.5.1). Catalysed by D-amino-acid dehydrogenase: BEN71_04850, BEN71_10760, BEN71_10765.
  LL-2,6-Diaminoheptanedioate <=> meso-2,6-Diaminoheptanedioate (R02735, EC 5.1.1.7). Catalysed by diaminopimelate epimerase: BEN71_05635.
  meso-2,6-Diaminoheptanedioate => L-Lysine. meso-2,6-Diaminoheptanedioate <=> L-Lysine + CO2 (R00451, EC 4.1.1.20). Catalysed by diaminopimelate decarboxylase: lysA (BEN71_05630).
